oxygenic photosynthesis

Organism: Anacardium occidentale
Source: CashewCyc enzyme list, placed on PMN pathways by enzyme name (computationally predicted pathway/genome database)

Reaction steps:
[photosynthesis light reactions]
1. hν [cytosol] + 2 plastoquinone + 4 H+ [out] + 2 H2O [in] => 2 plastoquinol + 4 H+ [in] + dioxygen [in] (EC 1.10.3.9; PSII-RXN)
   enzyme: photosystem II, encoded by Anaoc.0020s0664, Anaoc.0009s0230, Anaoc.0012s0945, Anaoc.0003s1671, Anaoc.0003s1441, Anaoc.0018s0665, Anaoc.0019s0172, Anaoc.0019s0619, Anaoc.0010s1356, Anaoc.0010s1354, Anaoc.0005s2197, Anaoc.0013s0798, Anaoc.0010s0960, Anaoc.0009s1048
2. a plastoquinol + 2 oxidized plastocyanin [in] + 2 H+ [out] => a plastoquinone + 4 H+ [in] + 2 reduced plastocyanin [in] (EC 7.1.1.6; PLASTOQUINOL--PLASTOCYANIN-REDUCTASE-RXN)
   enzyme: plastoquinol-plastocyanin reductase, encoded by Anaoc.0014s0327, Anaoc.1105s0001, Anaoc.0006s0764, Anaoc.0141s0008
3. hν [cytosol] + a reduced plastocyanin [in] + an oxidized ferredoxin [iron-sulfur] cluster [out] => an oxidized plastocyanin [in] + a reduced ferredoxin [iron-sulfur] cluster [out] (EC 1.97.1.12; RXN-15479)
   enzyme: photosystem I, encoded by Anaoc.0005s0519, Anaoc.0014s0214, Anaoc.0007s0181, Anaoc.0007s0190, Anaoc.0017s0696, Anaoc.0001s0582, Anaoc.0002s1811, Anaoc.0011s1266, Anaoc.0006s1650, Anaoc.1141s0001, Anaoc.0001s2733, Anaoc.0043s0008, Anaoc.0011s1273, Anaoc.0010s0465
4. NADP+ [out] + H+ [out] + 2 reduced ferredoxin [iron-sulfur] cluster [out] <=> 2 oxidized ferredoxin [iron-sulfur] cluster [out] + NADPH [out] (EC 1.18.1.2; 1.18.1.2-RXN)
   enzyme: ferredoxin-NADP+ reductase, encoded by Anaoc.0007s0302, Anaoc.0017s0100, Anaoc.0007s0306, Anaoc.0001s1008
[Calvin-Benson-Bassham cycle]
5. glycerone phosphate + D-glyceraldehyde 3-phosphate <=> β-D-fructofuranose 1,6-bisphosphate (EC 4.1.2.13; F16ALDOLASE-RXN)
   enzyme: fructose-bisphosphate aldolase, encoded by Anaoc.0020s0364, Anaoc.0736s0004, Anaoc.0811s0002, Anaoc.0003s1624, Anaoc.0001s2700, Anaoc.0003s2054, Anaoc.0001s1062, Anaoc.0001s0714, Anaoc.0011s0027, Anaoc.0683s0003
   follows step 13
6. β-D-fructofuranose 1,6-bisphosphate + H2O => β-D-fructofuranose 6-phosphate + phosphate (EC 3.1.3.11; F16BDEPHOS-RXN; location: periplasm (sensu Gram-negative Bacteria), cytosol)
   enzyme: fructose-1,6-bisphosphatase, encoded by Anaoc.0020s0095, Anaoc.0808s0006, Anaoc.0009s1094, Anaoc.1457s0001, Anaoc.0012s0227, Anaoc.0003s1749, Anaoc.0001s0083
7. β-D-fructofuranose 6-phosphate + D-glyceraldehyde 3-phosphate <=> D-erythrose 4-phosphate + D-xylulose 5-phosphate (EC 2.2.1.1; 2TRANSKETO-RXN)
   enzyme: transketolase, encoded by Anaoc.0002s2165, Anaoc.0006s1934
8. D-xylulose 5-phosphate <=> D-ribulose 5-phosphate (EC 5.1.3.1; RIBULP3EPIM-RXN)
   enzyme: ribulose-phosphate 3-epimerase, encoded by Anaoc.0014s0832, Anaoc.0004s0608, Anaoc.0015s0564
   follows step 16
9. D-ribulose 5-phosphate + ATP => H+ + D-ribulose-1,5-bisphosphate + ADP (EC 2.7.1.19; PHOSPHORIBULOKINASE-RXN)
   enzyme: phosphoribulokinase, encoded by Anaoc.0014s1069, Anaoc.0006s0206, Anaoc.1152s0001
   follows step 17
10. D-ribulose-1,5-bisphosphate + CO2 + H2O => 2 3-phospho-D-glycerate + 2 H+ (EC 4.1.1.39; RIBULOSE-BISPHOSPHATE-CARBOXYLASE-RXN)
   enzyme: ribulose bisphosphate carboxylase, encoded by Anaoc.0003s2128, Anaoc.0003s2129, Anaoc.0003s2162, Anaoc.0003s2161, Anaoc.1088s0001, Anaoc.1088s0002, Anaoc.0018s0762, Anaoc.0013s1086, Anaoc.0010s1503, Anaoc.0015s0741
11. 3-phospho-D-glycerate + ATP <=> 3-phospho-D-glyceroyl phosphate + ADP (EC 2.7.2.3; PHOSGLYPHOS-RXN)
   enzyme: phosphoglycerate kinase, encoded by Anaoc.0020s0300, Anaoc.0939s0008, Anaoc.0939s0009, Anaoc.0018s0083, Anaoc.0018s0084, Anaoc.0010s0039, Anaoc.0010s0038
12. 3-phospho-D-glyceroyl phosphate + NADPH + H+ => D-glyceraldehyde 3-phosphate + phosphate + NADP+ (EC 1.2.1.13; 1.2.1.13-RXN)
   enzyme: glyceraldehyde-3-phosphate dehydrogenase, encoded by Anaoc.0014s0855, Anaoc.0010s0029, Anaoc.0014s0709, Anaoc.0014s0856, Anaoc.0012s0956, Anaoc.0003s0293, Anaoc.0002s0773, Anaoc.0006s0449, Anaoc.0006s0594, Anaoc.0018s0071, Anaoc.0004s1703, Anaoc.0674s0003
13. D-glyceraldehyde 3-phosphate <=> glycerone phosphate (EC 5.3.1.1; TRIOSEPISOMERIZATION-RXN)
   enzyme: triose-phosphate isomerase, encoded by Anaoc.0010s0939, Anaoc.0814s0001, Anaoc.0003s1371, Anaoc.0011s0530, Anaoc.0011s0806, Anaoc.0011s0805, Anaoc.1426s0004, Anaoc.0016s1160, Anaoc.0005s1146
14. D-sedoheptulose 1,7-bisphosphate <=> glycerone phosphate + D-erythrose 4-phosphate (EC 4.1.2.13; SEDOBISALDOL-RXN)
   no enzyme is linked to this step in the database
15. H2O + D-sedoheptulose 1,7-bisphosphate => D-sedoheptulose 7-phosphate + phosphate (EC 3.1.3.37; SEDOHEPTULOSE-BISPHOSPHATASE-RXN)
   enzyme: sedoheptulose bisphosphatase, encoded by Anaoc.0987s0010, Anaoc.0011s0734, Anaoc.0016s1082
16. D-sedoheptulose 7-phosphate + D-glyceraldehyde 3-phosphate <=> D-ribose 5-phosphate + D-xylulose 5-phosphate (EC 2.2.1.1; 1TRANSKETO-RXN)
   enzyme: transketolase, encoded by Anaoc.0002s2165, Anaoc.0006s1934
17. D-ribose 5-phosphate <=> D-ribulose 5-phosphate (EC 5.3.1.6; RIB5PISOM-RXN)
   enzyme: ribose-5-phosphate isomerase, encoded by Anaoc.1280s0002, Anaoc.0602s0020, Anaoc.0008s0880, Anaoc.0847s0007, Anaoc.0003s2029, Anaoc.0002s0105, Anaoc.0011s1348, Anaoc.0011s1345, Anaoc.1253s0004, Anaoc.0005s1628, Anaoc.0005s1615

Genes (113): Anaoc.0020s0664, Anaoc.0009s0230, Anaoc.0012s0945, Anaoc.0003s1671, Anaoc.0003s1441, Anaoc.0018s0665, Anaoc.0019s0172, Anaoc.0019s0619, Anaoc.0010s1356, Anaoc.0010s1354, Anaoc.0005s2197, Anaoc.0013s0798, Anaoc.0010s0960, Anaoc.0009s1048, Anaoc.0014s0327, Anaoc.1105s0001, Anaoc.0006s0764, Anaoc.0141s0008, Anaoc.0005s0519, Anaoc.0014s0214, Anaoc.0007s0181, Anaoc.0007s0190, Anaoc.0017s0696, Anaoc.0001s0582, Anaoc.0002s1811, Anaoc.0011s1266, Anaoc.0006s1650, Anaoc.1141s0001, Anaoc.0001s2733, Anaoc.0043s0008, Anaoc.0011s1273, Anaoc.0010s0465, Anaoc.0007s0302, Anaoc.0017s0100, Anaoc.0007s0306, Anaoc.0001s1008, Anaoc.0020s0364, Anaoc.0736s0004, Anaoc.0811s0002, Anaoc.0003s1624, Anaoc.0001s2700, Anaoc.0003s2054, Anaoc.0001s1062, Anaoc.0001s0714, Anaoc.0011s0027, Anaoc.0683s0003, Anaoc.0020s0095, Anaoc.0808s0006, Anaoc.0009s1094, Anaoc.1457s0001, Anaoc.0012s0227, Anaoc.0003s1749, Anaoc.0001s0083, Anaoc.0002s2165, Anaoc.0006s1934, Anaoc.0014s0832, Anaoc.0004s0608, Anaoc.0015s0564, Anaoc.0014s1069, Anaoc.0006s0206, Anaoc.1152s0001, Anaoc.0003s2128, Anaoc.0003s2129, Anaoc.0003s2162, Anaoc.0003s2161, Anaoc.1088s0001, Anaoc.1088s0002, Anaoc.0018s0762, Anaoc.0013s1086, Anaoc.0010s1503, Anaoc.0015s0741, Anaoc.0020s0300, Anaoc.0939s0008, Anaoc.0939s0009, Anaoc.0018s0083, Anaoc.0018s0084, Anaoc.0010s0039, Anaoc.0010s0038, Anaoc.0014s0855, Anaoc.0010s0029, Anaoc.0014s0709, Anaoc.0014s0856, Anaoc.0012s0956, Anaoc.0003s0293, Anaoc.0002s0773, Anaoc.0006s0449, Anaoc.0006s0594, Anaoc.0018s0071, Anaoc.0004s1703, Anaoc.0674s0003, Anaoc.0010s0939, Anaoc.0814s0001, Anaoc.0003s1371, Anaoc.0011s0530, Anaoc.0011s0806, Anaoc.0011s0805, Anaoc.1426s0004, Anaoc.0016s1160, Anaoc.0005s1146, Anaoc.0987s0010, Anaoc.0011s0734, Anaoc.0016s1082, Anaoc.1280s0002, Anaoc.0602s0020, Anaoc.0008s0880, Anaoc.0847s0007, Anaoc.0003s2029, Anaoc.0002s0105, Anaoc.0011s1348, Anaoc.0011s1345, Anaoc.1253s0004, Anaoc.0005s1628, Anaoc.0005s1615

Identifier: PHOTOALL-PWY
Synonyms: C3 photosynthesis
Pathway class: Photosynthesis
Sub-pathways: Calvin-Benson-Bassham cycle; photosynthesis light reactions
Linked pathways: CO2 -> CO2 input
Expected taxonomic range: Glaucocystophyceae; Haptophyceae; Rhizaria; stramenopiles; Cryptophyta; Euglenozoa; Rhodophyta; Cyanobacteriota; Viridiplantae

Summary (from the reference record of this pathway):
Photosynthesis is a process in which energy from sunlight is harvested and used to fix CO2 into carbohydrates. Photosynthesis occurrs in bacteria, algae, phytoplankton and higher plants. During photosynthesis the solar energy is trapped by light-harvesting complexes, and used to split a donor molecule, generating high potential electrons that are channeled to NADP+, forming NADPH, which can be used to reduce CO2.

In oxygenic photosynthesis the donor molecule is water, resulting in the release of molecular dioxygen. Some bacteria perform anoxygenic photosynthesis, in which different donor molecules are used for production of high potential electrons. An example are phototrophic sufur bacteria, which use sulfide, releasing molecular sulfur as a by-product.

Photosynthesis is divided into two general subprocesses: the "light reactions" and the "dark reactions". The light reactions comprise the trapping of sunlight, the production of NADPH and ATP, and the release of molecular dioxygen (see photosynthesis light reactions).

The dark reactions, better known as the Calvin-Benson-Bassham cycle, comprise of the use of NADPH and ATP to fix CO2 and produce carbohydrates.
